Protein modification > phosphorylation > protein aspartate phosphatase superfamily > phosphatase (EYA)
Avicennia marina, MapMan bin assignment (PLAZA 5.0)

Identifier: 18.4.26.2
Parent bin: Protein modification > phosphorylation > protein aspartate phosphatase superfamily

Genes assigned to this bin (1):
- MSTRG.6669
